PpGpp biosynthesis in Idiomarina loihiensis L2TR

Class: Purine metabolism. Proteins placed by automatic annotation (unreviewed entries).

Sub-pathway: ppGpp from GDP
Step 1 of 1: guanosine-3',5'-bis(diphosphate) 3'-diphosphatase (EC 3.1.7.2). Genes: spoT (IL2380, Q5QYI1)
  guanosine 3',5'-bis(diphosphate) + H2O = GDP + diphosphate + H(+) [RHEA:14253]
